MapMan bin: Cell division > cell cycle organisation > cell cycle control > CYCLIN regulatory protein activities > regulatory protein (CYL1)
Species: Chenopodium quinoa
Database: MapMan bin assignment (MapMan store resource 546)
Identifier: 13.2.1.1.10
Parent bin: Cell division > cell cycle organisation > cell cycle control > CYCLIN regulatory protein activities

Genes assigned to this bin (4):
- aur62003906-ra
- aur62013234-ra
- aur62001905-ra
- aur62010252-ra
